A KEGG organism pathway
Organism: eko
Projected from a reference pathway through KEGG orthologs, so not all of it need apply to this organism.

Interactions and regulation (reference wiring, genes placed by orthology):
Orthophosphate is linked to EKO11_3449 [phoR] (relation type not given).
EKO11_3449 [phoR] activates EKO11_3450 [phoB] by phosphorylation.
EKO11_3450 [phoB] induces expression of EKO11_3465 [ALP].
Nitrate/Nitrite is linked to EKO11_2628 [narX] and EKO11_1269 [narQ] (relation type not given).
EKO11_2628 [narX] activates EKO11_2629 [narL] by phosphorylation.
EKO11_2629 [narL] represses expression of EKO11_4159 [frdA], EKO11_4160 [frdB], EKO11_4161 [frdC] and EKO11_4162 [frdD].
EKO11_2629 [narL] induces expression of EKO11_2625 [narG]/EKO11_2352 [narG], EKO11_2624 [narH]/EKO11_2353 [narH], EKO11_2623 [narJ]/EKO11_2354 [narJ], EKO11_2622 [narI]/EKO11_2355 [narI], EKO11_2347 [fdnG]/EKO11_2346 [fdnG], EKO11_2345 [fdnH] and EKO11_2344 [fdnI].
EKO11_1269 [narQ] activates EKO11_1563 [narP] and EKO11_2629 [narL] by phosphorylation.
EKO11_1563 [narP] induces expression of EKO11_2347 [fdnG]/EKO11_2346 [fdnG], EKO11_2345 [fdnH] and EKO11_2344 [fdnI].
Magnesium cation is linked to EKO11_2705 [phoQ] (relation type not given).
EKO11_2705 [phoQ] activates EKO11_2704 [phoP] by phosphorylation.
EKO11_2704 [phoP] induces expression of EKO11_2261 [pagC].
Polymyxin B is linked to EKO11_2705 [phoQ] (relation type not given).
Potassium cation is linked to EKO11_0339 [envZ] (relation type not given).
EKO11_0339 [envZ] activates EKO11_0338 [ompR] by phosphorylation.
EKO11_0338 [ompR] induces expression of EKO11_1540 [ompC] and EKO11_2901 [ompF]/EKO11_1811 [ompF].
D-Glucose 6-phosphate is linked to EKO11_0036 [uhpC] (relation type not given).
EKO11_0036 [uhpC] activates EKO11_0035 [uhpB].
EKO11_0035 [uhpB] activates EKO11_0034 [uhpA] by phosphorylation.
EKO11_0034 [uhpA] induces expression of EKO11_0037 [uhpT].
EKO11_2168 [rstB] activates EKO11_2169 [rstA] by phosphorylation.
EKO11_4445 [cpxA] activates EKO11_4444 [cpxR] by phosphorylation.
EKO11_4444 [cpxR] induces expression of EKO11_3755 [degP] and EKO11_0619 [mzrA].
EKO11_0619 [mzrA] activates EKO11_0339 [envZ].
EKO11_3914 [creC] activates EKO11_3915 [creB] by phosphorylation.
D-Glucose is linked to the complex of EKO11_1537 [rcsC] + EKO11_3721 [rcsF] (relation type not given).
The complex of EKO11_1537 [rcsC] + EKO11_3721 [rcsF] activates EKO11_1539 [rcsD] by phosphorylation.
EKO11_1539 [rcsD] activates the complex of EKO11_1823 [rcsA] + EKO11_1538 [rcsB] by phosphorylation.
EKO11_1858 [sdiA] activates EKO11_1860 [uvrY].
Fe3+ is linked to EKO11_4207 [basS] (relation type not given).
EKO11_4207 [basS] activates EKO11_4206 [basR] by phosphorylation.
EKO11_4206 [basR] induces expression of EKO11_1511 [arnB].
Copper is linked to EKO11_3297 [cusS] (relation type not given).
EKO11_3297 [cusS] activates EKO11_3296 [cusR] by phosphorylation.
EKO11_3296 [cusR] induces expression of EKO11_3295 [cusC], EKO11_3294 [cusF], EKO11_3293 [cusB] and EKO11_3292 [cusA].
EKO11_1715 [baeS] activates EKO11_1714 [baeR] by phosphorylation.
EKO11_1714 [baeR] induces expression of EKO11_1716 [mdtD] and EKO11_1268 [acrD].
EKO11_1714 [baeR] represses expression of EKO11_1719 [mdtA], EKO11_1718 [mdtB] and EKO11_1717 [mdtC].
EKO11_1348 [evgS] activates EKO11_1349 [evgA] by phosphorylation.
EKO11_1349 [evgA] represses expression of EKO11_1350 [emrK] and EKO11_1351 [emrY].
EKO11_1349 [evgA] induces expression of EKO11_2319 [safA].
EKO11_2319 [safA] activates EKO11_2705 [phoQ].
EKO11_3312 [fimZ] induces expression of EKO11_4163 [ampC].
Trimethylamine N-oxide is linked to EKO11_2837 [torS] (relation type not given).
EKO11_2837 [torS] activates EKO11_2835 [torR] by phosphorylation.
EKO11_2835 [torR] induces expression of EKO11_2834 [torC], EKO11_2833 [torA] and EKO11_2832 [torD].
L-Noradrenaline/L-Adrenaline activates EKO11_0692 [qseC].
EKO11_0692 [qseC] activates EKO11_0693 [qseB] by phosphorylation.
EKO11_0693 [qseB] induces expression of EKO11_1851 [fliC]/EKO11_3583 [fliC], EKO11_1852 [fliA]/EKO11_3577 [fliA], EKO11_1878 [motA]/EKO11_3576 [motA], EKO11_1876 [flhD] and EKO11_1877 [flhC].
Potassium cation activates EKO11_3184 [kdpD].
EKO11_3184 [kdpD] activates EKO11_3185 [kdpE] by phosphorylation.
EKO11_3185 [kdpE] induces expression of EKO11_3181 [kdpA], EKO11_3182 [kdpB], EKO11_3183 [kdpC] and EKO11_3180 [kdpF].
Ubiquinone/Menaquinone/2-Demethylmenaquinone inhibits EKO11_0508 [arcB].
EKO11_0508 [arcB] activates EKO11_3912 [arcA] by phosphorylation.
EKO11_3751 [glnD] activates EKO11_1180 [glnB].
EKO11_1180 [glnB] activates EKO11_4494 [glnL].
EKO11_4494 [glnL] activates EKO11_4495 [glnG] by phosphorylation.
EKO11_4495 [glnG] induces expression of EKO11_4492 [glnA].
Zinc cation/Lead is linked to EKO11_4317 [zraS] (relation type not given).
EKO11_4317 [zraS] activates EKO11_4316 [zraR] by phosphorylation.
EKO11_4316 [zraR] induces expression of EKO11_4319 [zraP].
Nitrogen is linked to EKO11_4494 [glnL] (relation type not given).
L-Noradrenaline/L-Adrenaline is linked to EKO11_0692 [qseC] (relation type not given).
EKO11_0692 [qseC] indirectly activates EKO11_1177 [glrK].
EKO11_1177 [glrK] activates the complex of EKO11_1179 [glrR] + EKO11_0516 [rpoN] by phosphorylation.
The complex of EKO11_1880 [cheA] + EKO11_0647 [aer] group (EKO11_0647 [aer], EKO11_3958 [tsr], EKO11_1882 [tar], EKO11_2398 [trg], EKO11_1883 [tap]) + EKO11_1881 [cheW] activates EKO11_1886 [cheY] and EKO11_1885 [cheB] by phosphorylation.
EKO11_1885 [cheB] inhibits EKO11_0647 [aer] group by demethylation.
EKO11_1884 [cheR] activates EKO11_0647 [aer] group by methylation.
Citrate is linked to EKO11_3246 [dpiB] (relation type not given).
EKO11_3246 [dpiB] activates EKO11_3245 [dpiA] by phosphorylation.
EKO11_3245 [dpiA] induces expression of EKO11_3247 [citC], EKO11_3248 [citD], EKO11_3249 [citE], EKO11_3250 [citF], EKO11_3251 [citX], EKO11_3252 [citG] and EKO11_3253 [citT].
Fumarate is linked to EKO11_4194 [dcuS] (relation type not given).
EKO11_4194 [dcuS] activates EKO11_4195 [dcuR] by phosphorylation.
EKO11_4195 [dcuR] induces expression of EKO11_4196 [dcuB].
EKO11_2762 [flgM]/EKO11_3598 [flgM] inhibits EKO11_1852 [fliA]/EKO11_3577 [fliA].

Genes:
EKO11_3449: PAS/PAC sensor signal transduction histidine kinase [K07636; EC 2.7.13.3]
EKO11_3450: two component transcriptional regulator PhoB, winged helix family [K07657]
EKO11_3465: Alkaline phosphatase [K01077; EC 3.1.3.1]
EKO11_4621: phosphate ABC transporter, periplasmic phosphate-binding protein [K02040]
EKO11_2705: integral membrane sensor signal transduction histidine kinase [K07637; EC 2.7.13.3]
EKO11_2704: two component transcriptional regulator, winged helix family [K07660]
EKO11_2261: virulence-related outer membrane protein [K07804]
EKO11_0339: integral membrane sensor signal transduction histidine kinase [K07638; EC 2.7.13.3]
EKO11_0338: two component transcriptional regulator, winged helix family [K07659]
EKO11_1540: porin Gram-negative type [K09475]
EKO11_2901: porin Gram-negative type [K09476]
EKO11_1811: porin Gram-negative type [K09476]
EKO11_4445: integral membrane sensor signal transduction histidine kinase [K07640; EC 2.7.13.3]
EKO11_4444: two component transcriptional regulator, winged helix family [K07662]
EKO11_0619: hypothetical protein [K25864]
EKO11_2168: integral membrane sensor signal transduction histidine kinase [K07639; EC 2.7.13.3]
EKO11_2169: two component transcriptional regulator, winged helix family [K07661]
EKO11_3755: protease Do [K04771; EC 3.4.21.107]
EKO11_3914: integral membrane sensor signal transduction histidine kinase [K07641; EC 2.7.13.3]
EKO11_3915: two component transcriptional regulator, winged helix family [K07663]
EKO11_1715: integral membrane sensor signal transduction histidine kinase [K07642; EC 2.7.13.3]
EKO11_1714: two component transcriptional regulator, winged helix family [K07664]
EKO11_1719: efflux transporter, RND family, MFP subunit [K07799]
EKO11_1718: acriflavin resistance protein [K07788]
EKO11_1717: acriflavin resistance protein [K07789]
EKO11_1716: major facilitator superfamily MFS_1 [K18326]
EKO11_1268: transporter, hydrophobe/amphiphile efflux-1 (HAE1) family [K18324]
EKO11_4207: integral membrane sensor signal transduction histidine kinase [K07643; EC 2.7.13.3]
EKO11_4206: two component transcriptional regulator, winged helix family [K07771]
EKO11_1511: DegT/DnrJ/EryC1/StrS aminotransferase [K07806; EC 2.6.1.87]
EKO11_3297: heavy metal sensor signal transduction histidine kinase [K07644; EC 2.7.13.3]
EKO11_3296: two component heavy metal response transcriptional regulator, winged helix family [K07665]
EKO11_3295: RND efflux system, outer membrane lipoprotein, NodT family [K07796]
EKO11_3294: periplasmic copper-binding protein [K07810]
EKO11_3293: efflux transporter, RND family, MFP subunit [K07798]
EKO11_3292: heavy metal efflux pump, CzcA family [K07787]
EKO11_0692: integral membrane sensor signal transduction histidine kinase [K07645; EC 2.7.13.3]
EKO11_0693: two component transcriptional regulator, winged helix family [K07666]
EKO11_1876: flagellar transcriptional activator [K02403]
EKO11_1877: flagellar transcriptional activator FlhC [K02402]
EKO11_1851: flagellin domain protein [K02406]
EKO11_3583: flagellin domain protein [K02406]
EKO11_1852: RNA polymerase, sigma 28 subunit, FliA/WhiG [K02405]
EKO11_3577: RNA polymerase, sigma 28 subunit, FliA/WhiG [K02405]
EKO11_1878: flagellar motor protein MotA [K02556]
EKO11_3576: MotA/TolQ/ExbB proton channel [K02556]
EKO11_3184: Osmosensitive K channel His kinase sensor [K07646; EC 2.7.13.3]
EKO11_3185: two component transcriptional regulator, winged helix family [K07667]
EKO11_3181: potassium-transporting ATPase, A subunit [K01546]
EKO11_3182: K+-transporting ATPase, B subunit [K01547; EC 7.2.2.6]
EKO11_3183: potassium-transporting ATPase, C subunit [K01548]
EKO11_3180: K+-transporting ATPase, F subunit [K01545]
EKO11_2837: multi-sensor hybrid histidine kinase [K07647; EC 2.7.13.3]
EKO11_2835: two component transcriptional regulator, winged helix family [K07772]
EKO11_2834: trimethylamine-N-oxide reductase c-type cytochrome TorC [K03532]
EKO11_2833: trimethylamine-N-oxide reductase TorA [K07811; EC 1.7.2.3]
EKO11_2832: chaperone protein TorD [K03533]
EKO11_0508: multi-sensor hybrid histidine kinase [K07648; EC 2.7.13.3]
EKO11_3912: two component transcriptional regulator, winged helix family [K07773]
EKO11_0001: chromosomal replication initiator protein DnaA [K02313]
EKO11_2332: D-Ala-D-Ala dipeptidase [K08641; EC 3.4.13.22]
EKO11_3282: TonB-dependent siderophore receptor [K19611]
EKO11_3246: signal transduction histidine kinase regulating citrate/malate metabolism [K07700; EC 2.7.13.3]
EKO11_3245: response regulator receiver and unknown domain protein [K07702]
EKO11_3247: citrate lyase ligase [K01910; EC 6.2.1.22]
EKO11_3248: citrate lyase acyl carrier protein [K01646]
EKO11_3249: citrate lyase, beta subunit [K01644; EC 4.1.3.34]
EKO11_3250: citrate lyase, alpha subunit [K01643; EC 2.8.3.10]
EKO11_3251: holo-ACP synthase CitX [K05964; EC 2.7.7.61]
EKO11_3252: triphosphoribosyl-dephospho-CoA synthase CitG [K05966; EC 2.4.2.52]
EKO11_3253: anion transporter [K09477]
EKO11_4194: signal transduction histidine kinase regulating citrate/malate metabolism [K07701; EC 2.7.13.3]
EKO11_4195: response regulator receiver and unknown domain protein [K07703]
EKO11_4196: anaerobic c4-dicarboxylate antiporter, Dcu family [K07792]
EKO11_2341: malic protein NAD-binding protein [K00027; EC 1.1.1.38]
EKO11_2628: integral membrane sensor signal transduction histidine kinase [K07673; EC 2.7.13.3]
EKO11_2629: two component transcriptional regulator, LuxR family [K07684]
EKO11_1269: integral membrane sensor signal transduction histidine kinase [K07674; EC 2.7.13.3]
EKO11_1563: two component transcriptional regulator, LuxR family [K07685]
EKO11_2625: nitrate reductase, alpha subunit [K00370; EC 1.7.5.1, 1.7.99.-]
EKO11_2352: nitrate reductase, alpha subunit [K00370; EC 1.7.5.1, 1.7.99.-]
EKO11_2624: nitrate reductase, beta subunit [K00371; EC 1.7.5.1, 1.7.99.-]
EKO11_2353: nitrate reductase, beta subunit [K00371; EC 1.7.5.1, 1.7.99.-]
EKO11_2622: respiratory nitrate reductase, gamma subunit [K00374; EC 1.7.5.1, 1.7.99.-]
EKO11_2355: respiratory nitrate reductase, gamma subunit [K00374; EC 1.7.5.1, 1.7.99.-]
EKO11_2623: nitrate reductase molybdenum cofactor assembly chaperone [K00373]
EKO11_2354: nitrate reductase molybdenum cofactor assembly chaperone [K00373]
EKO11_2347: molybdopterin oxidoreductase Fe4S4 region [K08348; EC 1.17.5.3]
EKO11_2346: formate dehydrogenase, alpha subunit [K08348; EC 1.17.5.3]
EKO11_2345: formate dehydrogenase, beta subunit [K08349]
EKO11_2344: formate dehydrogenase, gamma subunit [K08350]
EKO11_4159: fumarate reductase, flavoprotein subunit [K00244; EC 1.3.5.1]
EKO11_4160: succinate dehydrogenase and fumarate reductase iron-sulfur protein [K00245; EC 1.3.5.1]
EKO11_4161: fumarate reductase subunit C [K00246]
EKO11_4162: fumarate reductase D subunit [K00247]
EKO11_0036: phosphoglycerate transporter [K07783]
EKO11_0035: integral membrane sensor signal transduction histidine kinase [K07675; EC 2.7.13.3]
EKO11_0034: two component transcriptional regulator, LuxR family [K07686]
EKO11_0037: phosphoglycerate transporter [K07784]
EKO11_3721: outer membrane lipoprotein [K06080]
EKO11_1537: integral membrane sensor hybrid histidine kinase [K07677; EC 2.7.13.3]
EKO11_1539: Hpt sensor signal transduction histidine kinase [K07676; EC 2.7.13.3]
EKO11_1823: regulatory protein LuxR [K07781]
EKO11_1538: two component transcriptional regulator, LuxR family [K07687]
EKO11_1860: two component transcriptional regulator, LuxR family [K07689]
EKO11_1858: transcriptional regulator, LuxR family [K07782]
EKO11_1079: carbon storage regulator, CsrA [K03563]
EKO11_1348: Hpt sensor hybrid histidine kinase [K07679; EC 2.7.13.3]
EKO11_1349: two component transcriptional regulator, LuxR family [K07690]
EKO11_1350: efflux pump membrane protein [K07797]
EKO11_1351: drug resistance transporter, EmrB/QacA subfamily [K07786]
EKO11_2319: hypothetical protein [K23236]
EKO11_3312: two component transcriptional regulator, LuxR family [K07688]
EKO11_4163: beta-lactamase [K01467; EC 3.5.2.6]
EKO11_3999: Pili assembly chaperone, N-terminal protein [K07346]
EKO11_2313: Pili assembly chaperone, N-terminal protein [K07346]
EKO11_2891: Pili assembly chaperone, N-terminal protein [K07346]
EKO11_0183: Pili assembly chaperone, N-terminal protein [K07346]
EKO11_3777: fimbrial biogenesis outer membrane usher protein [K07347]
EKO11_2314: fimbrial biogenesis outer membrane usher protein [K07347]
EKO11_0573: fimbrial biogenesis outer membrane usher protein [K07347]
EKO11_0184: fimbrial biogenesis outer membrane usher protein [K07347]
EKO11_1645: fimbrial biogenesis outer membrane usher protein [K07347]
EKO11_2890: fimbrial biogenesis outer membrane usher protein [K07347]
EKO11_3998: fimbrial biogenesis outer membrane usher protein [K07347]
EKO11_4619: fimbrial biogenesis outer membrane usher protein [K07347]
EKO11_4760: fimbrial biogenesis outer membrane usher protein [K07347]
EKO11_3751: UTP-GlnB uridylyltransferase, GlnD [K00990; EC 2.7.7.59]
EKO11_1180: nitrogen regulatory protein P-II [K04751]
EKO11_4494: signal transduction histidine kinase, nitrogen specific, NtrB [K07708; EC 2.7.13.3]
EKO11_4495: nitrogen metabolism transcriptional regulator, NtrC, Fis Family [K07712]
EKO11_4492: glutamine synthetase, type I [K01915; EC 6.3.1.2]
EKO11_4317: integral membrane sensor signal transduction histidine kinase [K07709; EC 2.7.13.3]
EKO11_4316: two component, sigma54 specific, transcriptional regulator, Fis family [K07713]
EKO11_4319: zinc resistance protein [K07803]
EKO11_0896: acetyl-CoA acetyltransferase [K00626; EC 2.3.1.9]
EKO11_0211: sodium:dicarboxylate symporter [K11103]
EKO11_0516: RNA polymerase, sigma 54 subunit, RpoN [K03092]
EKO11_1177: integral membrane sensor signal transduction histidine kinase [K07711; EC 2.7.13.3]
EKO11_1179: putative two component, sigma54 specific, transcriptional regulator [K07715]
EKO11_0716: hydrogenase (NiFe) small subunit HydA [K06282; EC 1.12.99.6]
EKO11_2859: hydrogenase (NiFe) small subunit HydA [K06282; EC 1.12.99.6]
EKO11_0719: Cytochrome-c3 hydrogenase [K06281; EC 1.12.99.6]
EKO11_2858: nickel-dependent hydrogenase large subunit [K06281; EC 1.12.99.6]
EKO11_2857: Ni/Fe-hydrogenase, b-type cytochrome subunit [K03620]
EKO11_1884: MCP methyltransferase, CheR-type [K00575; EC 2.1.1.80]
EKO11_3958: methyl-accepting chemotaxis sensory transducer [K05874]
EKO11_1882: methyl-accepting chemotaxis sensory transducer [K05875]
EKO11_2398: methyl-accepting chemotaxis sensory transducer [K05876]
EKO11_1883: methyl-accepting chemotaxis sensory transducer [K05877]
EKO11_0647: methyl-accepting chemotaxis sensory transducer with Pas/Pac sensor [K03776]
EKO11_1881: CheW protein [K03408]
EKO11_1880: CheA signal transduction histidine kinase [K03407; EC 2.7.13.3]
EKO11_1886: response regulator receiver protein [K03413]
EKO11_1885: response regulator receiver modulated CheB methylesterase [K03412; EC 3.1.1.61, 3.5.1.44]
EKO11_3664: sigma54 specific transcriptional regulator, Fis family [K10943]
EKO11_3214: ABC transporter related protein [K10004; EC 7.4.2.1]
EKO11_3213: polar amino acid ABC transporter, inner membrane subunit [K10002]
EKO11_3212: polar amino acid ABC transporter, inner membrane subunit [K10003]
EKO11_3211: extracellular solute-binding protein family 3 [K10001]
EKO11_0387: transcriptional regulator, Crp/Fnr family [K10914]
EKO11_2292: Glutaminase, core [K01425; EC 3.5.1.2]
EKO11_3362: Glutaminase, core [K01425; EC 3.5.1.2]
EKO11_2853: cytochrome bd ubiquinol oxidase subunit I [K00425; EC 7.1.1.7]
EKO11_3147: cytochrome bd ubiquinol oxidase subunit I [K00425; EC 7.1.1.7]
EKO11_2852: cytochrome d ubiquinol oxidase, subunit II [K00426; EC 7.1.1.7]
EKO11_3146: cytochrome d ubiquinol oxidase, subunit II [K00426; EC 7.1.1.7]
EKO11_3145: cyd operon protein YbgT [K00424; EC 7.1.1.7]
EKO11_2851: membrane bound YbgT family protein [K22501; EC 7.1.1.7]
EKO11_0683: type I secretion outer membrane protein, TolC family [K12340]
EKO11_1733: polysaccharide export protein [K01991]
EKO11_2847: polysaccharide export protein [K01991]
EKO11_1734: protein tyrosine phosphatase [K25307; EC 3.1.3.48]
EKO11_2848: protein tyrosine phosphatase [K25307; EC 3.1.3.48]
EKO11_1735: capsular exopolysaccharide family [K16692; EC 2.7.10.3]
EKO11_2849: capsular exopolysaccharide family [K16692; EC 2.7.10.3]
EKO11_4570: UDP-N-acetylglucosamine 2-epimerase [K01791; EC 5.1.3.14]
EKO11_4569: nucleotide sugar dehydrogenase [K02472; EC 1.1.1.336]
EKO11_3114: Pectinesterase [K01051; EC 3.1.1.11]
EKO11_2762: anti-sigma-28 factor, FlgM [K02398]
EKO11_3598: Anti-sigma-28 factor FlgM family protein [K02398]

Compounds on the reference map, across all species:
Oxygen; Orthophosphate; L-Glutamate; D-Glucose; Manganese; Oxaloacetate; Zinc cation; Succinate; L-Aspartate; L-Glutamine; Copper; Nitrite; D-Glucose 6-phosphate; Fumarate; (S)-Malate; Citrate; Acetoacetate; CO; Potassium cation; Nitrate; Hydrogen; Nickel; Magnesium cation; Ubiquinone; Nitric oxide; L-Noradrenaline; Nitrogen; L-Adrenaline; Menaquinone; L-Fucose; Trimethylamine N-oxide; Bacitracin; Tetrathionate; (3R)-3-Hydroxydodecanoyl-[acyl-carrier protein]; 2-Demethylmenaquinone; Fe-enterobactin; Vancomycin; Lead; Polymyxin B; N-(3-(S)-Hydroxybutyryl)homoserine lactone; 3-Hydroxy-palmitic acid methyl ester; Ramoplanin A2; Colistin sulfate; Fe3+; AI-2; 3',5'-Cyclic diGMP; CAI-1; 12-Methyltetradecanoic acid; cis-11-Methyl-2-dodecenoic acid; AIP-1; CSP; AIP-2; AIP-3; AIP-4; AgrD1 peptide

Name of this pathway: Two-component system - eko
KEGG pathway eko02020
Class: Environmental Information Processing > Signal transduction

Two-component signal transduction systems enable bacteria to sense, respond, and adapt to changes in their environment or in their intracellular state. Each two-component system consists of a sensor protein-histidine kinase (HK) and a response regulator (RR). In the prototypical two-component pathway, the sensor HK phosphorylates its own conserved His residue in response to a signal(s) in the environment. Subsequently, the phosphoryl group of HK is transferred onto a specific Asp residue on the RR. The activated RR can then effect changes in cellular physiology, often by regulating gene expression. Two-component pathways thus often enable cells to sense and respond to stimuli by inducing changes in transcription.

Related pathways:
Oxidative phosphorylation; Peptidoglycan biosynthesis; Nitrogen metabolism; Bacterial chemotaxis; Flagellar assembly; Bacterial secretion system
